Cytoskeleton organisation > microtubular network > Kinesin microtubule-based motor protein activities
Beta vulgaris subsp. vulgaris, MapMan bin assignment (MapMan store resource 534)

Identifier: 20.1.3
Parent bin: Cytoskeleton organisation > microtubular network
Child terms with annotated genes: Cytoskeleton organisation > microtubular network > Kinesin microtubule-based motor protein activities > motor protein (Kinesin-1) (1); Cytoskeleton organisation > microtubular network > Kinesin microtubule-based motor protein activities > motor protein (Kinesin-12) (4); Cytoskeleton organisation > microtubular network > Kinesin microtubule-based motor protein activities > motor protein (Kinesin-13) (3); Cytoskeleton organisation > microtubular network > Kinesin microtubule-based motor protein activities > motor protein (Kinesin-14) (14); Cytoskeleton organisation > microtubular network > Kinesin microtubule-based motor protein activities > motor protein (Kinesin-U) (3); Cytoskeleton organisation > microtubular network > Kinesin microtubule-based motor protein activities > motor protein (Kinesin-4) (2); Cytoskeleton organisation > microtubular network > Kinesin microtubule-based motor protein activities > motor protein (Kinesin-5) (3); Cytoskeleton organisation > microtubular network > Kinesin microtubule-based motor protein activities > motor protein (Kinesin-6) (1); Cytoskeleton organisation > microtubular network > Kinesin microtubule-based motor protein activities > motor protein (Kinesin-7) (10); Cytoskeleton organisation > microtubular network > Kinesin microtubule-based motor protein activities > motor protein (Kinesin-8) (1); Cytoskeleton organisation > microtubular network > Kinesin microtubule-based motor protein activities > motor protein (Kinesin-10) (3)

Cytoskeleton organisation > microtubular network > Kinesin microtubule-based motor protein activities > motor protein (Kinesin-1) (1):
- bv4_094490_fwtf

Cytoskeleton organisation > microtubular network > Kinesin microtubule-based motor protein activities > motor protein (Kinesin-12) (4):
- bv7_171450_itwi
- bv3_065080_hrrq
- bv4_089840_ssta
- bv9_218530_cphe

Cytoskeleton organisation > microtubular network > Kinesin microtubule-based motor protein activities > motor protein (Kinesin-13) (3):
- bv8_196250_rxmu
- bv9_220810_gzwu
- bv_011930_woyu

Cytoskeleton organisation > microtubular network > Kinesin microtubule-based motor protein activities > motor protein (Kinesin-14) (14):
- bv4_095910_pudk
- bv7_165080_eeif
- bv4_091020_rten
- bv6_134030_uxuh
- bv5_110900_drxa
- bv6_139580_yder
- bv8_186720_sdhx
- bv5_123020_txko
- bv8_188850_epef
- bv4_081510_gzfa
- bv3_061690_zenz
- bv6_133670_scrq
- bv4_092220_pdgr
- bv4_076360_jinw

Cytoskeleton organisation > microtubular network > Kinesin microtubule-based motor protein activities > motor protein (Kinesin-U) (3):
bv5_101760_qhzw, bv1_019380_gfqd, bv6_143820_gpcm

Cytoskeleton organisation > microtubular network > Kinesin microtubule-based motor protein activities > motor protein (Kinesin-4) (2):
- bv1_015740_ntcg
- bv1_020280_nasc

Cytoskeleton organisation > microtubular network > Kinesin microtubule-based motor protein activities > motor protein (Kinesin-5) (3):
bv7_159250_dour, bv7_162740_nauo, bv7_174830_nhsu

Cytoskeleton organisation > microtubular network > Kinesin microtubule-based motor protein activities > motor protein (Kinesin-6) (1):
bv1_016570_yfoo

Cytoskeleton organisation > microtubular network > Kinesin microtubule-based motor protein activities > motor protein (Kinesin-7) (10):
- bv1_006130_hmjr
- bv1_007500_twzc
- bv1_014720_ctzw
- bv3_062560_kcar
- bv3_068920_kzid
- bv3_068940_eyhq
- bv6_129900_spuf
- bv8_191050_msor
- bv9_216420_cpor
- bv9_216780_fqah

Cytoskeleton organisation > microtubular network > Kinesin microtubule-based motor protein activities > motor protein (Kinesin-8) (1):
- bv5_127020_aeij

Cytoskeleton organisation > microtubular network > Kinesin microtubule-based motor protein activities > motor protein (Kinesin-10) (3):
- bv3_048740_xepe
- bv3_055130_kmjt
- bv7_168440_mmgr
